One subsystem of 371142.5 (emmamglass/ProbioticsAndWomensHealth), a genome-scale metabolic model of Sphingobacterium daejeonense: 14 reactions and 12 genes.
The model file names no subsystems; reactions are grouped by the subsystem or pathway that their identifiers have in BiGG, VMH, KEGG or MetaCyc, so a group may be only a fragment of its pathway.
Gene identifiers with a prefix, such as thc:TCCBUS3UF1_17280, appear to be sequence matches in KEGG and can belong to other species.

1. 4-carboxymethylenebut-2-en-4-olide lactonohydrolase, EC 3.1.1.45
   trans-4-Carboxymethylenebut-2-en-4-olide + H2O <-> Maleylacetate + H+  (cytosol)
   Genes: thc:TCCBUS3UF1_17280 or dpg:DESPIGER_0862 or llu:AKJ09_01258 or npu:Npun_R4685 or pwo:UX70_C0001G0595

2. 4-Carboxymethylenebut-2-en-4-olide lactonohydrolase, EC 3.1.1.45
   4-Carboxymethylenebut-2-en-4-olide + H2O <-> H+ + Maleylacetate  (cytosol)
   Genes: thc:TCCBUS3UF1_17280 or dpg:DESPIGER_0862 or llu:AKJ09_01258 or npu:Npun_R4685 or pwo:UX70_C0001G0595

3. 4-carboxymethylenebut-2-en-4-olide lactonohydrolase, EC 3.1.1.45
   2,5-Dichloro-carboxymethylenebut-2-en-4-olide + H2O -> 2,5-Dichloro-4-oxohex-2-enedioate + H+  (cytosol)
   Genes: thc:TCCBUS3UF1_17280 or dpg:DESPIGER_0862 or llu:AKJ09_01258 or npu:Npun_R4685 or pwo:UX70_C0001G0595

4. 2,3,5-trichlorodienelactone lactonohydrolase, EC 3.1.1.45
   2,3,5-Trichlorodienelactone + H2O -> 2,3,5-Trichloromaleylacetate + H+  (cytosol)
   Genes: thc:TCCBUS3UF1_17280 or dpg:DESPIGER_0862 or llu:AKJ09_01258 or npu:Npun_R4685 or pwo:UX70_C0001G0595

5. rxn02969, EC 1.13.11.1
   4-Chlorocatechol + O2 -> 3-Chloro-cis,cis-muconate + 2 H+  (cytosol)
   Genes: fse:DI487_06995

6. rxn03691, EC 5.5.1.1
   3-Chloro-cis,cis-muconate + H+ <-> Cl- + Protoanemonin + CO2  (cytosol)
   Genes: rjg:CCGE525_23665 or gms:SOIL9_38760 or sht:KO02_15945

7. LINB2-RXN, EC 3.8.1.5
   2,4,5-Trichloro-2,5-cyclohexadiene-1-ol + H2O <-> 2,5-Dichloro-2,5-cyclohexadiene-1,4-diol + H+ + Cl-  (cytosol)
   Genes: dia:Dtpsy_1592

8. 1,3,4,6-Tetrachloro-1,4-cyclohexadiene chlorohydrolase, EC 3.8.1.5
   1,3,4,6-Tetrachloro-1,4-cyclohexadiene + H2O <-> H+ + Cl- + 2,4,5-Trichloro-2,5-cyclohexadiene-1-ol  (cytosol)
   Genes: dia:Dtpsy_1592

9. beta-hexachlorocyclohexane halidohydrolase, EC 3.8.1.5
   beta-BHC + H2O <-> beta-2,3,4,5,6-Pentachlorocyclohexanol + H+ + Cl-  (cytosol)
   Genes: dia:Dtpsy_1592

10. beta-2,3,4,5,6-Pentachlorocyclohexanol halidohydrolase, EC 3.8.1.5
   H2O + beta-2,3,4,5,6-Pentachlorocyclohexanol <-> beta-2,3,5,6-Tetrachloro-1,4-cyclohexanediol + H+ + Cl-  (cytosol)
   Genes: dia:Dtpsy_1592

11. 26DICHDIOX-RXN, EC 1.13.11.-
   2,6-Dichlorohydroquinone + H2O + O2 <-> 2-Chloromaleylacetate + 2 H+ + Cl-  (cytosol)
   Genes: sch:Sphch_4024

12. Protoanemonin lactonohydrolase, EC 3.1.1.45
   Protoanemonin + H2O <-> cis-Acetylacrylate + H+  (cytosol)
   Genes: thc:TCCBUS3UF1_17280 or dpg:DESPIGER_0862 or llu:AKJ09_01258 or npu:Npun_R4685 or pwo:UX70_C0001G0595

13. tetrachlorocatechol:oxygen 1,2-oxidoreductase, EC 1.13.11.1
   Tetrachloro-1,2-benzenediol + O2 -> Tetrachloro-cis,cis-muconate + H+  (cytosol)
   Genes: fse:DI487_06995

14. rxn03706, EC 1.13.11.2
   O2 + 4-Chlorocatechol -> 5-Chloro-2-hydroxymuconic semialdehyde + H+  (cytosol)
   Genes: sdj:NCTC13534_00262

Genes: thc:TCCBUS3UF1_17280, dpg:DESPIGER_0862, llu:AKJ09_01258, npu:Npun_R4685, pwo:UX70_C0001G0595, rjg:CCGE525_23665, gms:SOIL9_38760, sht:KO02_15945, fse:DI487_06995, dia:Dtpsy_1592, sdj:NCTC13534_00262, sch:Sphch_4024

Subsystem: Chlorocyclohexane and chlorobenzene degradation